One subsystem of AGORA2 Lactobacillus brevis KB290, a genome-scale metabolic model of Lactobacillus brevis KB290, version 2.01: 9 reactions and 11 genes.
Reactions are grouped by the subsystem they have in other AGORA2 strains.

1. aspartate-semialdehyde dehydrogenase, EC 1.2.1.11
   L-Aspartate 4-semialdehyde + Nicotinamide adenine dinucleotide phosphate + hydrogenphosphate <=> 4-Phospho-L-aspartate + proton + Nicotinamide adenine dinucleotide phosphate - reduced  (cytoplasm)

2. aspartate kinase, EC 2.7.2.4
   L-aspartate + ATP <=> 4-Phospho-L-aspartate + ADP  (cytoplasm)

3. choline dehydrogenase, EC 1.1.1.-, 1.1.1.1
   Choline + Nicotinamide adenine dinucleotide => betaine aldehyde + proton + Nicotinamide adenine dinucleotide - reduced  (cytoplasm)
   Genes: LVISKB_RS04770 or LVISKB_RS01230 or WP_011667636.1 or LVISKB_RS05495 or WP_041815855.1 or LVISKB_RS00555

4. glycine cleavage complex, EC 2.1.2.10
   S-Aminomethyldihydrolipoylprotein + 5,6,7,8-Tetrahydrofolate => Dihydrolipolprotein + 5,10-Methylenetetrahydrofolate + Ammonium  (cytoplasm)
   Genes: unknown gene and LVISKB_RS09740

5. glycine-cleavage complex, EC 1.8.1.4
   Dihydrolipolprotein + Nicotinamide adenine dinucleotide => proton + Lipoylprotein + Nicotinamide adenine dinucleotide - reduced  (cytoplasm)
   Genes: (unknown gene and LVISKB_RS09740) or unknown genes and LVISKB_RS09740)

6. Glycine Hydroxymethyltransferase, Reversible, EC 2.1.2.1
   L-serine + 5,6,7,8-Tetrahydrofolate <=> Glycine + Water + 5,10-Methylenetetrahydrofolate  (cytoplasm)
   Genes: 1001583.3.769.peg

7. glycerate dehydrogenase, EC 1.1.1.29
   proton + 3-hydroxypyruvate + Nicotinamide adenine dinucleotide - reduced <=> D-glycerate + Nicotinamide adenine dinucleotide  (cytoplasm)
   Genes: LVISKB_RS07245 or LVISKB_RS11360 or LVISKB_RS07245 or LVISKB_RS11360 or LVISKB_RS11360 or LVISKB_RS07245

8. Glycerate dehydrogenase (NADP), EC 1.1.1.79, 1.1.1.81
   proton + 3-hydroxypyruvate + Nicotinamide adenine dinucleotide phosphate - reduced <=> D-glycerate + Nicotinamide adenine dinucleotide phosphate  (cytoplasm)
   Genes: LVISKB_RS07245 or LVISKB_RS11360 or LVISKB_RS11360 or LVISKB_RS07245

9. homoserine kinase, EC 2.7.1.39
   ATP + L-homoserine => ADP + proton + O-phosphonato-L-homoserine(2-)  (cytoplasm)
   Genes: 1001583.3.549_6.peg

Subsystem: Glycine, serine, alanine, and threonine metabolism